Organism: Venustampulla echinocandica. Proteins placed by automatic annotation (unreviewed entries).

Other members. Genes: BP5553_03837 (A0A370TVE0), BP5553_00134 (A0A370TX98)

Pathway: glycerol degradation via glycerol kinase pathway (polyol metabolism) in Venustampulla echinocandica.
